Organism: Geodermatophilaceae bacterium NBWT11, genome GCA_014218215.1 (Actinomycetota); 7 of 7 orthologous groups of one pathway present.

- SsuD, Pyrimidine monooxygenase RutA (COG2141; EC 1.14.99.46): F1C76_00190 (QNG35247.1, 342 aa), F1C76_01775 (QNG35504.1, 329 aa), F1C76_01845 (QNG35515.1, 335 aa), F1C76_05610 (QNG36137.1, 348 aa), F1C76_07350 (QNG36428.1, 339 aa), F1C76_08120 (QNG36559.1, 350 aa), F1C76_08180 (QNG36570.1, 380 aa), F1C76_08240 (QNG36581.1, 399 aa), F1C76_09025 (QNG36719.1, 396 aa), F1C76_09030 (QNG36720.1, 458 aa), F1C76_09040 (QNG36721.1, 365 aa), F1C76_14020 (QNG37552.1, 326 aa), F1C76_15415 (QNG37785.1, 326 aa), F1C76_16240 (QNG37926.1, 388 aa), F1C76_16760 (QNG38008.1, 341 aa), F1C76_17920 (QNG38194.1, 368 aa), F1C76_19055 (QNG38383.1, 400 aa), F1C76_19515 (QNG38455.1, 349 aa), F1C76_20045 (QNG38533.1, 392 aa), F1C76_20120 (QNG38545.1, 352 aa), F1C76_20270 (QNG38568.1, 307 aa)
- PncA, Ureidoacrylate amidohydrolase (COG1335; EC 3.5.1.110): F1C76_08110 (QNG36557.1, 206 aa), F1C76_16330 (QNG37938.1, 192 aa), F1C76_16845 (QNG39324.1, 239 aa), F1C76_19530 (QNG38458.1, 187 aa), F1C76_20955 (QNG38681.1, 182 aa)
- RidA, Enamine deaminase RidA (COG0251; EC 3.5.99.10): F1C76_12740 (QNG37330.1, 157 aa), F1C76_18790 (QNG38343.1, 127 aa)
- NfnB, Malonic semialdehyde reductase (COG0778; EC 1.1.1.298): F1C76_18780 (QNG38341.1, 199 aa)
- YdfG, 3-hydroxy acid dehydrogenase (COG4221; 1.1.1.298;EC 1.1.1.381): F1C76_00355 (QNG35268.1, 262 aa), F1C76_06155 (QNG36227.1, 261 aa), F1C76_12810 (QNG37341.1, 253 aa), F1C76_19675 (QNG38481.1, 260 aa), F1C76_19935 (QNG38517.1, 255 aa), F1C76_21275 (QNG38729.1, 269 aa), F1C76_21570 (QNG38779.1, 261 aa)
- RutF, NADH-flavin reductase (COG1853; EC 1.5.1.42): F1C76_08230 (QNG39102.1, 151 aa), F1C76_09590 (QNG36816.1, 165 aa), F1C76_15945 (QNG37874.1, 382 aa), F1C76_16720 (QNG38001.1, 170 aa), F1C76_18460 (QNG39360.1, 202 aa), F1C76_20055 (QNG38534.1, 151 aa)
- UraA, Xanthine/uracil permease (COG2233): F1C76_10470 (QNG36955.1, 459 aa), F1C76_10815 (QNG37018.1, 486 aa)

Pathway or system: Pyrimidine degradation.
